Glycine biosynthesis in Scrofimicrobium canadense

Class: Amino-acid biosynthesis. Proteins placed by automatic annotation (unreviewed entries).

Sub-pathway: glycine from L-serine
Step 1 of 1: glycine hydroxymethyltransferase (EC 2.1.2.1). Genes: glyA (FYJ24_10025, A0A6N7W9I2)
  (6R)-5,10-methylene-5,6,7,8-tetrahydrofolate + glycine + H2O = (6S)-5,6,7,8-tetrahydrofolate + L-serine [RHEA:15481]
